Formaldehyde degradation in Fusarium anthophilum

Class: One-carbon metabolism. Proteins placed by automatic annotation (unreviewed entries).

Sub-pathway: formate from formaldehyde (glutathione route)
Step 1 of 3: S-(hydroxymethyl)glutathione synthase (EC 4.4.1.22). Genes: FANTH_7929 (A0A8H4ZD71)
  S-(hydroxymethyl)glutathione = glutathione + formaldehyde [RHEA:22488]
